Nucleotide interconversion in Edwardsiella tarda FL95 01
Subsystem of AGORA2 Edwardsiella tarda FL95 01, a genome-scale metabolic model of Edwardsiella tarda FL95 01, version 2.01. It holds 63 reactions and 37 genes.

- AMP + ATP <-> 2 ADP in the cytosol. Adenylate Kinase (EC 2.7.4.3), encoded by Edwardsiella_tarda_FL95_01__.RAST.CDS.2379. Rhea 12976; KEGG R00127; MetaNetX MNXR95450.
- AMP + triphosphate(5-) <-> ADP + Diphosphate in the cytosol. adenylate kinase (Inorganic triphosphate) (EC 2.7.4.3), encoded by Edwardsiella_tarda_FL95_01__.RAST.CDS.2379. MetaNetX MNXR480.
- ATP -> 3,5-cyclic AMP(1-) + Diphosphate in the cytosol. Adenylate Cyclase (EC 4.6.1.1), encoded by (Edwardsiella_tarda_FL95_01__.RAST.CDS.3164 or Edwardsiella_tarda_FL95_01__.RAST.CDS.2837) or (Edwardsiella_tarda_FL95_01__.RAST.CDS.2837 or Edwardsiella_tarda_FL95_01__.RAST.CDS.3164). Rhea 15392; KEGG R00089; MetaNetX MNXR95444.
- ADPribose + H2O -> AMP + 2 H+ + alpha-D-Ribose 5-phosphate in the cytosol. ADPribose Diphosphatase (EC 3.6.1.13), encoded by Edwardsiella_tarda_FL95_01__.RAST.CDS.3094. MetaNetX MNXR95480.
- AMP + H2O -> Adenine + alpha-D-Ribose 5-phosphate in the cytosol. AMP nucleosidase (EC 3.2.2.4), encoded by Edwardsiella_tarda_FL95_01__.RAST.CDS.1842. MetaNetX MNXR68363.
- Adenine + H2O + H+ -> Hypoxanthine + Ammonium in the cytosol. adenine deaminase (EC 3.5.4.2), encoded by Edwardsiella_tarda_FL95_01__.RAST.CDS.3303. Rhea 23691; KEGG R01244; MetaNetX MNXR95443.
- H2O + Hypoxanthine + NAD+ -> H+ + NADH + Xanthine in the cytosol. hypoxanthine dehydrogenase (EC 1.17.1.4), encoded by Edwardsiella_tarda_FL95_01__.RAST.CDS.2716 or Edwardsiella_tarda_FL95_01__.RAST.CDS.2717 or Edwardsiella_tarda_FL95_01__.RAST.CDS.2718. Rhea 24673; KEGG R01768; MetaNetX MNXR100747.
- phosphate + xanthosine <-> alpha-D-Ribose 1-phosphate + Xanthine in the cytosol. Purine-Nucleoside Phosphorylase (Xanthosine) (EC 2.4.2.-, 2.4.2.1), encoded by Edwardsiella_tarda_FL95_01__.RAST.CDS.2815 or Edwardsiella_tarda_FL95_01__.RAST.CDS.1393. Rhea 27641; KEGG R02297; MetaNetX MNXR103349.
- Adenosine + phosphate <-> Adenine + alpha-D-Ribose 1-phosphate in the cytosol. Purine-Nucleoside Phosphorylase (Adenosine) (EC 2.4.2.1), encoded by Edwardsiella_tarda_FL95_01__.RAST.CDS.2815 or Edwardsiella_tarda_FL95_01__.RAST.CDS.1393. Rhea 27645; KEGG R01561; MetaNetX MNXR103343.
- P(1),P(4)-bis(5-adenosyl) tetraphosphate(4-) + H2O -> 2 ADP + 2 H+ in the cytosol. Ap4A hydrolase (EC 3.6.1.41), encoded by Edwardsiella_tarda_FL95_01__.RAST.CDS.2708. MetaNetX MNXR734.
- H2O + adenosine 3,5-bismonophosphate(4-) -> AMP + phosphate in the cytosol. 3, 5-Bisphosphate Nucleotidase (EC 3.1.3.7, 3.1.3.97), encoded by Edwardsiella_tarda_FL95_01__.RAST.CDS.2927. Rhea 10043; KEGG R00188; MetaNetX MNXR96321.
- ATP + Cytidine -> ADP + CMP + H+ in the cytosol. ATPcytidine 5-Phosphotransferase (EC 2.7.1.213, 2.7.1.48), encoded by Edwardsiella_tarda_FL95_01__.RAST.CDS.2233. Rhea 24677; KEGG R00513; MetaNetX MNXR97041.
- Cytidine + GTP -> CMP + GDP + H+ in the cytosol. cytidine kinase (GTP) (EC 2.7.1.213, 2.7.1.48), encoded by Edwardsiella_tarda_FL95_01__.RAST.CDS.2233. Rhea 28165; KEGG R00517; MetaNetX MNXR97042.
- ATP + CMP <-> ADP + CDP in the cytosol. Cytidylate Kinase (CMP) (EC 2.7.4.14, 2.7.4.25), encoded by Edwardsiella_tarda_FL95_01__.RAST.CDS.1253. Rhea 11603; KEGG R00512; MetaNetX MNXR97047.
- ATP + CDP <-> ADP + CTP in the cytosol. Nucleoside-Diphosphate Kinase (ATP:CDP) (EC 2.7.4.6), encoded by Edwardsiella_tarda_FL95_01__.RAST.CDS.650. Rhea 25240; KEGG R00570; MetaNetX MNXR101936.
- CTP + H2O + H+ -> Ammonium + UTP in the cytosol. dCTP deaminase (EC 3.5.4.13), encoded by Edwardsiella_tarda_FL95_01__.RAST.CDS.2231. MetaNetX MNXR82167.
- ATP + Ammonium + UTP -> ADP + CTP + 2 H+ + phosphate in the cytosol. CTP Synthase (NH3) (EC 6.3.4.2), encoded by Edwardsiella_tarda_FL95_01__.RAST.CDS.732. Rhea 16600; KEGG R00571; MetaNetX MNXR96944.
- CTP + Reduced thioredoxin -> dCTP + H2O + Oxidized thioredoxin in the cytosol. ribonucleoside-triphosphate reductase (CTP) (EC 1.17.4.2), encoded by Edwardsiella_tarda_FL95_01__.RAST.CDS.2878. KEGG R02022; MetaNetX MNXR104076.
- dCTP + H2O + H+ -> dUTP + Ammonium in the cytosol. dCTP deaminase (EC 3.5.4.13), encoded by Edwardsiella_tarda_FL95_01__.RAST.CDS.2231. Rhea 22683; KEGG R02325; MetaNetX MNXR97201.
- ATP + dUDP <-> ADP + dUTP in the cytosol. Nucleoside-Diphosphate Kinase (ATP:dUDP) (EC 2.7.4.6), encoded by Edwardsiella_tarda_FL95_01__.RAST.CDS.650. Rhea 28585; KEGG R02331; MetaNetX MNXR101938.
- ATP + dCDP <-> ADP + dCTP in the cytosol. Nucleoside-Diphosphate Kinase (ATP:dCDP) (EC 2.7.4.6), encoded by Edwardsiella_tarda_FL95_01__.RAST.CDS.650. Rhea 27681; KEGG R02326; MetaNetX MNXR101939.
- Cytidine + UTP -> CMP + H+ + UDP in the cytosol. UTPcytidine 5-phosphotransferase (EC 2.7.1.48), encoded by Edwardsiella_tarda_FL95_01__.RAST.CDS.2233. MetaNetX MNXR73672.
- ATP + UDP <-> ADP + UTP in the cytosol. Nucleoside-Diphosphate Kinase (ATP:UDP) (EC 2.7.4.6), encoded by Edwardsiella_tarda_FL95_01__.RAST.CDS.650. Rhea 25101; KEGG R00156; MetaNetX MNXR101935.
- Reduced thioredoxin + UTP -> dUTP + H2O + Oxidized thioredoxin in the cytosol. ribonucleoside-triphosphate reductase (UTP) (EC 1.17.4.2), encoded by Edwardsiella_tarda_FL95_01__.RAST.CDS.2878. KEGG R02023; MetaNetX MNXR104079.
- CDP + Reduced thioredoxin -> dCDP + H2O + Oxidized thioredoxin in the cytosol. Ribonucleoside-Diphosphate Reductase (CDP) (EC 1.17.4.1), encoded by Edwardsiella_tarda_FL95_01__.RAST.CDS.1079 or Edwardsiella_tarda_FL95_01__.RAST.CDS.1080. KEGG R02024; MetaNetX MNXR104064.
- ATP + dCMP <-> ADP + dCDP in the cytosol. Cytidylate Kinase (dCMP) (EC 2.7.4.13, 2.7.4.14, 2.7.4.25), encoded by Edwardsiella_tarda_FL95_01__.RAST.CDS.1253. Rhea 25097; KEGG R01665; MetaNetX MNXR97053.
- ATP + dGMP <-> ADP + dGDP in the cytosol. Deoxyguanylate Kinase (dGMP:ATP) (EC 2.7.4.12, 2.7.4.13, 2.7.4.8), encoded by Edwardsiella_tarda_FL95_01__.RAST.CDS.30. Rhea 12700; KEGG R02090; MetaNetX MNXR97320.
- ATP + dGDP <-> ADP + dGTP in the cytosol. Nucleoside-Diphosphate Kinase (ATP:dGDP) (EC 2.7.4.6), encoded by Edwardsiella_tarda_FL95_01__.RAST.CDS.650. Rhea 27693; KEGG R01857; MetaNetX MNXR96118.
- ATP + Deoxyuridine -> ADP + dUMP + H+ in the cytosol. Deoxyuridine Kinase (ATP:Deoxyuridine) (EC 2.7.1.145, 2.7.1.21), encoded by Edwardsiella_tarda_FL95_01__.RAST.CDS.1948. Rhea 28209; KEGG R02099; MetaNetX MNXR97817.
- dUMP + 5,10-Methylenetetrahydrofolate -> 7,8-Dihydrofolate + dTMP in the cytosol. Thymidylate Synthase (EC 2.1.1.45), encoded by Edwardsiella_tarda_FL95_01__.RAST.CDS.2609. KEGG R02101; MetaNetX MNXR104889.
- ATP + dTMP -> ADP + dTDP in the cytosol. DTMP Kinase (EC 2.7.4.12, 2.7.4.13, 2.7.4.9), encoded by Edwardsiella_tarda_FL95_01__.RAST.CDS.1327. Rhea 13520; KEGG R02094; MetaNetX MNXR97804.
- ATP + dTDP <-> ADP + dTTP in the cytosol. Nucleoside-Diphosphate Kinase (ATP:dTDP) (EC 2.7.4.6), encoded by Edwardsiella_tarda_FL95_01__.RAST.CDS.650. Rhea 27685; KEGG R02093; MetaNetX MNXR101937.
- Deoxyuridine + phosphate <-> 2-Deoxy-D-ribose 1-phosphate + uracil in the cytosol. Deoxyuridine Phosphorylase (EC 2.4.2.1, 2.4.2.2, 2.4.2.3, 2.4.2.4), encoded by Edwardsiella_tarda_FL95_01__.RAST.CDS.2815. Rhea 22827; KEGG R02484; MetaNetX MNXR97818.
- Guanosine 3-diphosphate 5-triphosphate + H2O -> H+ + phosphate + Guanosine 3,5-bis(diphosphate) in the cytosol. guanosine-5-triphosphate,3-diphosphate diphosphatase (EC 3.6.1.40), encoded by Edwardsiella_tarda_FL95_01__.RAST.CDS.3185. MetaNetX MNXR69191.
- H2O + Guanosine 3,5-bis(diphosphate) -> GDP + Diphosphate in the cytosol. guanosine-3,5-bis(diphosphate) 3-diphosphatase (EC 3.1.7.2), encoded by Edwardsiella_tarda_FL95_01__.RAST.CDS.28. MetaNetX MNXR69771.
- H2O + Inosine -> Hypoxanthine + D-ribose in the cytosol. Inosine hydrolase (EC 3.2.2.8), encoded by Edwardsiella_tarda_FL95_01__.RAST.CDS.826 or Edwardsiella_tarda_FL95_01__.RAST.CDS.827. MetaNetX MNXR69281.
- ATP + GDP <-> ADP + GTP in the cytosol. Nucleoside-Diphosphate Kinase (ATP:GDP) (EC 2.7.4.6), encoded by Edwardsiella_tarda_FL95_01__.RAST.CDS.650. Rhea 27689; KEGG R00330; MetaNetX MNXR96119.
- dAMP(2-) + H2O -> 2-deoxyadenosine + phosphate in the cytosol. 5-Nucleotidase (dAMP) (EC 3.1.3.5, 3.1.3.89), encoded by Edwardsiella_tarda_FL95_01__.RAST.CDS.2372. Rhea 29374; KEGG R02088; MetaNetX MNXR102036.
- 2-deoxyadenosine + H2O + H+ -> Deoxyinosine + Ammonium in the cytosol. Deoxyadenosine Deaminase (EC 3.5.4.4), encoded by Edwardsiella_tarda_FL95_01__.RAST.CDS.448 or Edwardsiella_tarda_FL95_01__.RAST.CDS.1693. Rhea 28193; KEGG R02556; MetaNetX MNXR97076.
- AMP + H2O -> Adenosine + phosphate in the cytosol. 5-Nucleotidase (AMP) (EC 3.1.3.5), encoded by Edwardsiella_tarda_FL95_01__.RAST.CDS.2372. Rhea 29378; KEGG R00183; MetaNetX MNXR102037.
- dGMP + H2O -> Deoxyguanosine + phosphate in the cytosol. 5-Nucleotidase (dGMP) (EC 3.1.3.5, 3.1.3.89), encoded by Edwardsiella_tarda_FL95_01__.RAST.CDS.2372. Rhea 29382; KEGG R01968; MetaNetX MNXR102038.
- ADP + Reduced thioredoxin -> dADP + H2O + Oxidized thioredoxin in the cytosol. Ribonucleoside-Diphosphate Reductase (ADP) (EC 1.17.4.1), encoded by Edwardsiella_tarda_FL95_01__.RAST.CDS.1079 or Edwardsiella_tarda_FL95_01__.RAST.CDS.1080. KEGG R02017; MetaNetX MNXR104060.
- dATP + GMP <-> dADP + GDP in the cytosol. guanylate kinase (GMPdATP) (EC 2.7.4.8), encoded by Edwardsiella_tarda_FL95_01__.RAST.CDS.30. MetaNetX MNXR69139.
- ATP + dADP <-> ADP + dATP in the cytosol. Nucleoside-Diphosphate Kinase (ATP:dADP) (EC 2.7.4.6), encoded by Edwardsiella_tarda_FL95_01__.RAST.CDS.650. Rhea 27677; KEGG R01137; MetaNetX MNXR101940.
- ATP + dAMP(2-) <-> ADP + dADP in the cytosol. ATP:AMP Phosphotransferase Ec:2.7.4.11, encoded by Edwardsiella_tarda_FL95_01__.RAST.CDS.2379. MetaNetX MNXR68634.
- GDP + Reduced thioredoxin -> dGDP + H2O + Oxidized thioredoxin in the cytosol. Ribonucleoside-Diphosphate Reductase (GDP) (EC 1.17.4.1), encoded by Edwardsiella_tarda_FL95_01__.RAST.CDS.1079 or Edwardsiella_tarda_FL95_01__.RAST.CDS.1080. KEGG R02019; MetaNetX MNXR104062.
- Reduced thioredoxin + UDP -> dUDP + H2O + Oxidized thioredoxin in the cytosol. Ribonucleoside-Diphosphate Reductase (UDP) (EC 1.17.4.1), encoded by Edwardsiella_tarda_FL95_01__.RAST.CDS.1079 or Edwardsiella_tarda_FL95_01__.RAST.CDS.1080. KEGG R02018; MetaNetX MNXR104066.
- ATP + Reduced thioredoxin -> dATP + H2O + Oxidized thioredoxin in the cytosol. ribonucleoside-triphosphate reductase (ATP) (EC 1.17.4.2), encoded by Edwardsiella_tarda_FL95_01__.RAST.CDS.2878. KEGG R02014; MetaNetX MNXR104070.
- GTP + Reduced thioredoxin -> dGTP + H2O + Oxidized thioredoxin in the cytosol. ribonucleoside-triphosphate reductase (GTP) (EC 1.17.4.2), encoded by Edwardsiella_tarda_FL95_01__.RAST.CDS.2878. KEGG R02020; MetaNetX MNXR104073.
- ATP + Thymidine -> ADP + dTMP + H+ in the cytosol. Thymidine Kinase (ATP:Thymidine) (EC 2.7.1.145, 2.7.1.21), encoded by Edwardsiella_tarda_FL95_01__.RAST.CDS.1948. KEGG R01567; MetaNetX MNXR104885.
- ATP + UMP <-> ADP + UDP in the cytosol. UMP Kinase (EC 2.7.4.14, 2.7.4.22, 2.7.4.4), no gene assigned. KEGG R00158; MetaNetX MNXR105118.
- L-aspartate + GTP + IMP -> N6-(1,2-Dicarboxyethyl)-AMP + GDP + 2 H+ + phosphate in the cytosol. Adenylosuccinate Synthase (EC 6.3.4.4), encoded by Edwardsiella_tarda_FL95_01__.RAST.CDS.2943. Rhea 15756; KEGG R01135; MetaNetX MNXR95495.
- Cytidine + ITP(3-) -> CMP + H+ + IDP(3-) in the cytosol. ITPcytidine 5-phosphotransferase (EC 2.7.4.14), encoded by Edwardsiella_tarda_FL95_01__.RAST.CDS.1253. MetaNetX MNXR73711.
- ATP + IDP(3-) <-> ADP + ITP(3-) in the cytosol. Nucleoside-Diphosphate Kinase (ATP:IDP) (EC 2.7.4.6), encoded by Edwardsiella_tarda_FL95_01__.RAST.CDS.650. Rhea 30350; KEGG R00722; MetaNetX MNXR101941.
- ATP + GMP <-> ADP + GDP in the cytosol. Guanylate Kinase (GMP:ATP) (EC 2.7.4.8), encoded by Edwardsiella_tarda_FL95_01__.RAST.CDS.30. Rhea 20783; KEGG R00332; MetaNetX MNXR100144.
- GMP + 2 H+ + NADPH -> IMP + NADP+ + Ammonium in the cytosol. GMP Reductase (EC 1.7.1.7), encoded by Edwardsiella_tarda_FL95_01__.RAST.CDS.2660. Rhea 17188; KEGG R01134; MetaNetX MNXR100382.
- H2O + IMP + NAD+ -> H+ + NADH + Xanthosine 5-phosphate in the cytosol. IMP Dehydrogenase (EC 1.1.1.205), encoded by Edwardsiella_tarda_FL95_01__.RAST.CDS.670. Rhea 11711; KEGG R01130; MetaNetX MNXR100830.
- ATP + L-glutamine + H2O + Xanthosine 5-phosphate -> AMP + L-glutamate + GMP + 2 H+ + Diphosphate in the cytosol. GMP Synthase (EC 6.3.5.2), encoded by Edwardsiella_tarda_FL95_01__.RAST.CDS.671. Rhea 11683; KEGG R01231; MetaNetX MNXR100384.
- GMP + H2O -> Guanosine + phosphate in the cytosol. 5-Nucleotidase (GMP) (EC 3.1.3.5), encoded by Edwardsiella_tarda_FL95_01__.RAST.CDS.2372. Rhea 27717; KEGG R01227; MetaNetX MNXR100381.
- Guanosine + H2O -> Guanine + D-ribose in the cytosol. Guanosine ribohydrolase (EC 3.2.2.1), encoded by Edwardsiella_tarda_FL95_01__.RAST.CDS.827 or Edwardsiella_tarda_FL95_01__.RAST.CDS.826. MetaNetX MNXR69180.
- ATP + Guanosine -> ADP + GMP + H+ in the cytosol. guanosine kinase (EC 2.7.1.73), encoded by Edwardsiella_tarda_FL95_01__.RAST.CDS.2377. MetaNetX MNXR2817.
- H2O + Xanthosine 5-phosphate -> phosphate + xanthosine in the cytosol. 5-Nucleotidase (XMP) (EC 3.1.3.5), encoded by Edwardsiella_tarda_FL95_01__.RAST.CDS.2372. Rhea 28533; KEGG R02719; MetaNetX MNXR102029.
- H2O + xanthosine -> D-ribose + Xanthine in the cytosol. Xanthosine hydrolase (EC 3.2.2.8), encoded by Edwardsiella_tarda_FL95_01__.RAST.CDS.826 or Edwardsiella_tarda_FL95_01__.RAST.CDS.827. MetaNetX MNXR70077.